Tetrahydrofolate interconversion in Prunus avium

Class: One-carbon metabolism. Proteins placed by automatic annotation (unreviewed entries).

Member: glycine hydroxymethyltransferase (EC 2.1.2.1). Genes: LOC110745136 (A0A6P5R7L4), LOC110745973 (A0A6P5RA94), LOC110753141 (A0A6P5RY01), LOC110753149 (A0A6P5S796), LOC110767987 (A0A6P5TK31), LOC110771015 (A0A6P5TV67), LOC110772100 (A0A6P5TYR8), LOC110774436 (A0A6P5U5T2)
  (6R)-5,10-methylene-5,6,7,8-tetrahydrofolate + glycine + H2O = (6S)-5,6,7,8-tetrahydrofolate + L-serine [RHEA:15481]
Member: methylenetetrahydrofolate reductase (NADH) (EC 1.5.1.54); methylenetetrahydrofolate reductase [NAD(P)H] (EC 1.5.1.20). Genes: LOC110756823 (A0A6P5SAJ5)
  (6S)-5-methyl-5,6,7,8-tetrahydrofolate + NAD(+) = (6R)-5,10-methylene-5,6,7,8-tetrahydrofolate + NADH + H(+) [RHEA:19821]
Member: formate--tetrahydrofolate ligase (EC 6.3.4.3). Genes: LOC110762978 (A0A6P5T2S2)
  (6S)-5,6,7,8-tetrahydrofolate + formate + ATP = (6R)-10-formyltetrahydrofolate + ADP + phosphate [RHEA:20221]
Other members. Genes: LOC110762980 (A0A6P5T3E3)
